A KEGG organism pathway
Organism: Paracoccus tegillarcae (Prokaryotes > Bacteria > Alphaproteobacteria > Paracoccus)
Derived from the reference map by orthology, which does not show that the pathway is active here.

Genes:
  CUV01_08910: DNA mismatch repair protein MutS [K03555]
  CUV01_09060: DNA mismatch repair endonuclease MutL [K03572]
  CUV01_11315: DNA helicase II [K03657; EC 5.6.2.4]
  CUV01_17235: exodeoxyribonuclease VII large subunit [K03601; EC 3.1.11.6]
  CUV01_10445: exodeoxyribonuclease VII small subunit [K03602; EC 3.1.11.6]
  recJ (CUV01_13920): single-stranded-DNA-specific exonuclease RecJ [K07462; EC 3.1.-.-]
  CUV01_14850: single-stranded DNA-binding protein [K03111]
  CUV01_05135: DNA polymerase III subunit alpha [K02337; EC 2.7.7.7]
  CUV01_08400: DNA polymerase III subunit beta [K02338; EC 2.7.7.7]
  CUV01_14710: DNA polymerase III subunit gamma/tau [K02343; EC 2.7.7.7]
  CUV01_12450: DNA polymerase III subunit delta' [K02341; EC 2.7.7.7]
  CUV01_07415: DNA polymerase III subunit epsilon [K02342; EC 2.7.7.7]
  CUV01_12755: 3'-5' exonuclease [K02342; EC 2.7.7.7]
  CUV01_00980: DNA polymerase III subunit chi [K02339; EC 2.7.7.7]
  CUV01_16240: DNA ligase (NAD(+)) LigA [K01972; EC 6.5.1.2]

The pathway described above: Mismatch repair - Paracoccus tegillarcae
KEGG pathway paro03430
Class: Genetic Information Processing > Replication and repair

DNA mismatch repair (MMR) is a highly conserved biological pathway that plays a key role in maintaining genomic stability. MMR corrects DNA mismatches generated during DNA replication, thereby preventing mutations from becoming permanent in dividing cells. MMR also suppresses homologous recombination and was recently shown to play a role in DNA damage signaling. Defects in MMR are associated with genome-wide instability, predisposition to certain types of cancer including HNPCC, resistance to certain chemotherapeutic agents, and abnormalities in meiosis and sterility in mammalian systems. The Escherichia coli MMR pathway has been extensively studied and is well characterized. In E. coli, the mismatch-activated MutS-MutL-ATP complex licenses MutH to incise the nearest unmethylated GATC sequence. UvrD and an exonuclease generate a gap. This gap is filled by pol III and DNA ligase. The GATC sites are then methylated by Dam. Several human MMR proteins have been identified based on their homology to E. coli MMR proteins. These include human homologs of MutS and MutL. Although E. coli MutS and MutL proteins are homodimers, human MutS and MutL homologs are heterodimers. The role of hemimethylated dGATC sites as a signal for strand discrimination is not conserved from E. coli to human. Human MMR is presumed to be nick-directed in vivo, and is thought to discriminate daughter and template strands using a strand-specific nick.
